Lrriq3
Organism: Mus musculus (translated from human by orthology)
Evidence: text mining, prediction, high-throughput screens or automatic expansion of pathway diagrams; not curated as such by hand
Identifier: Q14DL3
Protein name: Leucine-rich repeat and IQ domain-containing protein 3

Text-mined or predicted regulation:
1. Tp53 (Cellular tumor antigen p53) regulates transcription of Lrriq3 [PAZAR, DoRothEA confidence D; PMID 21394211]
2. Transcription factors without a cited paper, each regulates transcription of Lrriq3: Ctcf, E2f1 [PAZAR, DoRothEA confidence D]; Foxj2, Pax8 [ReMap, DoRothEA confidence D]